RNA biosynthesis > organelle machinery > RNA polymerase activities > plastid-encoded RNA polymerase (PEP) complex > regulatory co-factor components > component PRIN2
Zostera marina, MapMan bin assignment (PLAZA 5.0)

Identifier: 15.6.1.2.3.9
Parent bin: RNA biosynthesis > organelle machinery > RNA polymerase activities > plastid-encoded RNA polymerase (PEP) complex > regulatory co-factor components

Genes assigned to this bin (1):
- Zosma01g13560
